7-cyano-7-deazaguanine biosynthesis in Microbulbifer agarilyticus

Class: Purine metabolism. Proteins placed by automatic annotation (unreviewed entries).

Member: 6-carboxytetrahydropterin synthase (EC 4.1.2.50). Genes: Mag101_00360 (A0A1Q2M214), Mag101_12295 (A0A1Q2M7Q7)
  7,8-dihydroneopterin 3'-triphosphate + H2O = 6-carboxy-5,6,7,8-tetrahydropterin + triphosphate + acetaldehyde + 2 H(+) [RHEA:27966]
Member: 7-carboxy-7-deazaguanine synthase (EC 4.3.99.3). Genes: queE (Mag101_13850, A0A1Q2MAL7)
  6-carboxy-5,6,7,8-tetrahydropterin + H(+) = 7-carboxy-7-carbaguanine + NH4(+) [RHEA:27974]
Member: 7-cyano-7-deazaguanine synthase (EC 6.3.4.20). Genes: queC (Mag101_13845, A0A1Q2M7B3)
  7-carboxy-7-carbaguanine + NH4(+) + 2 ATP = 7-cyano-7-carbaguanine + 2 AMP + 2 diphosphate + 2 H(+) [RHEA:27982]
